Organism: Sisymbrium irio
Source: PlantRegMap
Method: promoter motif matches that lie in conserved elements or pass the FunTFBS conservation filter

Targets with a functional binding site (FunTFBS) (9):
676710790, 676712582, 676712794, 676716068, 676740266, 676743324, 676754090, 676758952, 676793720

Targets with a motif in a conserved element (103):
676707860, 676708296, 676709882, 676710954, 676710962, 676712632, 676712716, 676713154, 676713206, 676714166, 676715016, 676715078, 676716014, 676716552, 676717210, 676717284, 676717312, 676720572, 676720786, 676720988, 676721534, 676721580, 676721696, 676723236, 676723324,
676723590, 676723592, 676723654, 676727096, 676727334, 676727400, 676727438, 676728278, 676728756, 676729686, 676730212, 676730966, 676732592, 676734334, 676735734, 676737268, 676737348, 676739500, 676740260, 676740612, 676740874, 676741028, 676741420, 676742202, 676743076,
676743898, 676744050, 676747486, 676747928, 676748626, 676748842, 676749314, 676749418, 676749668, 676750692, 676751092, 676752154, 676752432, 676753134, 676753142, 676754544, 676755454, 676755970, 676756240, 676756286, 676758358, 676758464, 676758482, 676759184, 676760574,
676760922, 676761944, 676761948, 676761992, 676762604, 676762902, 676764642, 676765026, 676765480, 676765930, 676768786, 676770602, 676772426, 676776014, 676777550, 676777772, 676778840, 676779906, 676781412, 676781652, 676782484, 676782914, 676788858, 676788862, 676788910,
676790156, 676793986, 676794852

Regulon: 676749202 targets
